EMBL GEMs Pseudarthrobacter sulfonivorans Ar51: Valine, leucine and isoleucine degradation
Organism: Pseudarthrobacter sulfonivorans Ar51
4 reactions and 3 genes.
The model file names no subsystems; reactions are grouped by the subsystem or pathway that their identifiers have in BiGG, VMH, KEGG or MetaCyc, so a group may be only a fragment of its pathway.

1. 3-hydroxyacyl-CoA dehydratase (3-hydroxyisobutyryl-CoA) (mitochondria) (ECOAH12), EC 4.2.1.17
   H2O + 2-Methylprop-2-enoyl-CoA => (S)-3-Hydroxyisobutyryl-CoA  (cytosol)

2. 2 Methylprop 2 enoyl CoA  2 Methylbut 2 enoyl CoA (ECOAH9ir), EC 4.2.1.17
   H2O + Trans-2-Methylbut-2-enoyl-CoA <=> (S)-3-Hydroxy-2-methylbutyryl-CoA  (cytosol)
   Genes: WP_083510176.1

3. 3 hydroxyacyl CoA dehydrogenase  2 Methylacetoacetyl CoA (HACD9), EC 1.1.1.35
   Nicotinamide adenine dinucleotide + (S)-3-Hydroxy-2-methylbutyryl-CoA <=> H+ + Nicotinamide adenine dinucleotide - reduced + 2-Methyl-3-acetoacetyl-CoA  (cytosol)

4. 2-Methylacetyl-CoA thiolase (MACCOAT), EC 2.3.1.9
   Coenzyme A + 2-Methyl-3-acetoacetyl-CoA => Acetyl-CoA + Propanoyl-CoA  (cytosol)
   Genes: WP_058929093.1 or WP_058933103.1